One subsystem of EMBL GEMs Niabella soli DSM 19437 JS13 8 DSM 19437, a genome-scale metabolic model of Niabella soli DSM 19437 JS13 8 DSM 19437: 5 reactions and 2 genes.
The model file names no subsystems; reactions are grouped by the subsystem or pathway that their identifiers have in BiGG, VMH, KEGG or MetaCyc, so a group may be only a fragment of its pathway.

reaction | equation | compartment | EC | gene rule | PMID
3-hydroxyacyl-CoA dehydratase (3-hydroxyisobutyryl-CoA) (mitochondria) | H2O + 2-Methylprop-2-enoyl-CoA -> (S)-3-Hydroxyisobutyryl-CoA | cytosol | 4.2.1.17 | - | -
2 Methylprop 2 enoyl CoA  2 Methylbut 2 enoyl CoA | H2O + Trans-2-Methylbut-2-enoyl-CoA <-> (S)-3-Hydroxy-2-methylbutyryl-CoA | cytosol | 4.2.1.17 | - | -
3 hydroxyacyl CoA dehydrogenase  2 Methylacetoacetyl CoA | NAD+ + (S)-3-Hydroxy-2-methylbutyryl-CoA <-> H+ + NADH + 2-Methyl-3-acetoacetyl-CoA | cytosol | 1.1.1.35 | WP_008585670.1 | -
2-Methylacetyl-CoA thiolase | CoA + 2-Methyl-3-acetoacetyl-CoA -> Acetyl-CoA + Propanoyl-CoA | cytosol | 2.3.1.9 | WP_008588480.1 | -
2-oxoisovalerate dehydrogenase (acylating; 3-methyl-2-oxopentanoate) | (S)-3-Methyl-2-oxopentanoate + CoA + NAD+ -> CO2 + NADH + 2-Methylbutanoyl-CoA | cytosol | 1.2.1.25 | - | -

Subsystem: Valine, leucine and isoleucine degradation